# Cysteine and methionine metabolism - Kolteria novifilia
KEGG pathway knv00270
Organism: Kolteria novifilia (Prokaryotes > Bacteria > Planctomycetota > Kolteria)
Derived from the reference map by orthology, which does not show that the pathway is active here.
Only part of this genome's gene assignments is listed here.
Class: Metabolism > Amino acid metabolism

[Cysteine biosynthesis, serine => cysteine (module M00021, complete in this genome)]
1) L-Serine <=> O-Acetyl-L-serine. L-Serine + Acetyl-CoA <=> O-Acetyl-L-serine + CoA (R00586, EC 2.3.1.30). Catalysed by serine O-acetyltransferase: cysE (Pan216_33870).
2) O-Acetyl-L-serine + Hydrogen sulfide => L-Cysteine. O-Acetyl-L-serine + Hydrogen sulfide <=> L-Cysteine + Acetate (R00897, EC 2.5.1.47). Catalysed by cysteine synthase: sbnA (Pan216_15430), cysK1 (Pan216_18050), cysK (Pan216_40340).

[Methionine salvage pathway (module M00034, partly present)]
1) L-Methionine => S-Adenosyl-L-methionine. Orthophosphate + Diphosphate + S-Adenosyl-L-methionine <=> ATP + L-Methionine + H2O (R00177, EC 2.5.1.6). Catalysed by S-adenosylmethionine synthetase: metK (Pan216_50200).
2) S-Adenosyl-L-methionine => S-Adenosylmethioninamine. S-Adenosyl-L-methionine + H+ <=> S-Adenosylmethioninamine + CO2 (R00178, EC 4.1.1.50). Catalysed by S-adenosylmethionine decarboxylase: speH (Pan216_36180).
3) S-Adenosylmethioninamine => 5'-Methylthioadenosine. S-Adenosylmethioninamine + Putrescine <=> 5'-Methylthioadenosine + Spermidine (R01920, EC 2.5.1.16). Catalysed by spermidine synthase: speE_2 (Pan216_36190).
4) 5'-Methylthioadenosine => 5-Methylthio-D-ribose. 5'-Methylthioadenosine + H2O <=> Adenine + 5-Methylthio-D-ribose (R01401, EC 3.2.2.9). Catalysed by adenosylhomocysteine nucleosidase: mtnN (Pan216_56320).
5) 5-Methylthio-D-ribose => S-Methyl-5-thio-D-ribose 1-phosphate. Reaction R04143.
6) S-Methyl-5-thio-D-ribose 1-phosphate <=> S-Methyl-5-thio-D-ribulose 1-phosphate (R04420, EC 5.3.1.23). Catalysed by methylthioribose-1-phosphate isomerase: mtnA (Pan216_04560).
7) S-Methyl-5-thio-D-ribulose 1-phosphate => 2,3-Diketo-5-methylthiopentyl-1-phosphate. S-Methyl-5-thio-D-ribulose 1-phosphate <=> 2,3-Diketo-5-methylthiopentyl-1-phosphate + H2O (R07392, EC 4.2.1.109). Catalysed by methylthioribulose-1-phosphate dehydratase: mtnB_1 (Pan216_35270).
8) 2,3-Diketo-5-methylthiopentyl-1-phosphate => 2-Hydroxy-3-keto-5-methylthiopentenyl-1-phosphate. Reaction R07393.
9) 2-Hydroxy-3-keto-5-methylthiopentenyl-1-phosphate => 1,2-Dihydroxy-5-(methylthio)pent-1-en-3-one. Reaction R07394.
Alternative to steps 8-9: 2,3-Diketo-5-methylthiopentyl-1-phosphate => 1,2-Dihydroxy-5-(methylthio)pent-1-en-3-one. 2,3-Diketo-5-methylthiopentyl-1-phosphate + H2O <=> 1,2-Dihydroxy-5-(methylthio)pent-1-en-3-one + Orthophosphate (R07395, EC 3.1.3.77). Catalysed by enolase-phosphatase E1: mtnC (Pan216_35250).
10) 1,2-Dihydroxy-5-(methylthio)pent-1-en-3-one => 4-Methylthio-2-oxobutanoic acid. 1,2-Dihydroxy-5-(methylthio)pent-1-en-3-one + Oxygen <=> 4-Methylthio-2-oxobutanoic acid + Formate (R07364, EC 1.13.11.54). Catalysed by 1,2-dihydroxy-3-keto-5-methylthiopentene dioxygenase: mtnD (Pan216_35260).
11) 4-Methylthio-2-oxobutanoic acid => L-Methionine. Reaction R07396 or R12507.

[Methionine biosynthesis, aspartate => homoserine => methionine (module M00017, partly present)]
1) L-Aspartate => 4-Phospho-L-aspartate. ATP + L-Aspartate <=> ADP + 4-Phospho-L-aspartate (R00480, EC 2.7.2.4). Catalysed by aspartate kinase: lysC (Pan216_21860).
2) 4-Phospho-L-aspartate => L-Aspartate 4-semialdehyde. L-Aspartate 4-semialdehyde + Orthophosphate + NADP+ <=> 4-Phospho-L-aspartate + NADPH + H+ (R02291, EC 1.2.1.11). Catalysed by aspartate-semialdehyde dehydrogenase: asd (Pan216_53130).
3) L-Aspartate 4-semialdehyde <=> L-Homoserine. L-Homoserine + NAD+ <=> L-Aspartate 4-semialdehyde + NADH + H+ (R01773, EC 1.1.1.3). Catalysed by homoserine dehydrogenase: hom (Pan216_21690). Alternatively: L-Homoserine + NADP+ <=> L-Aspartate 4-semialdehyde + NADPH + H+ (R01775, EC 1.1.1.3). Catalysed by homoserine dehydrogenase: hom.
4) L-Homoserine <=> O-Succinyl-L-homoserine. Reaction R01777.
5) O-Succinyl-L-homoserine => L-Cystathionine. O-Succinyl-L-homoserine + L-Cysteine <=> L-Cystathionine + Succinate (R03260, EC 2.5.1.48). Catalysed by cystathionine gamma-synthase: mdeA (Pan216_52360).
6) From the product of step 3: L-Homoserine => O-Phospho-L-homoserine. ATP + L-Homoserine <=> ADP + O-Phospho-L-homoserine (R01771, EC 2.7.1.39). Catalysed by homoserine kinase: thrB (Pan216_21700).
7) O-Phospho-L-homoserine => L-Cystathionine. Reaction R13363.
8) L-Cystathionine => L-Homocysteine. Reaction R01286.
9) L-Homocysteine => L-Methionine. 5-Methyltetrahydrofolate + L-Homocysteine <=> Tetrahydrofolate + L-Methionine (R00946, EC 2.1.1.13). Catalysed by 5-methyltetrahydrofolate--homocysteine methyltransferase: metH (Pan216_52590).

[Further reactions]
S-Adenosyl-L-homocysteine => S-Ribosyl-L-homocysteine. S-Adenosyl-L-homocysteine + H2O <=> S-Ribosyl-L-homocysteine + Adenine (R00194, EC 3.2.2.9). Catalysed by adenosylhomocysteine nucleosidase: mtnN.
1,2-Dihydroxy-5-(methylthio)pent-1-en-3-one => 3-(Methylthio)propanoate. 1,2-Dihydroxy-5-(methylthio)pent-1-en-3-one + Oxygen <=> 3-(Methylthio)propanoate + Formate + CO (R07363, EC 1.13.11.53). Catalysed by 1,2-dihydroxy-3-keto-5-methylthiopentene dioxygenase: mtnD.
L-Homocysteine => L-Methionine. S-Methyl-L-methionine + L-Homocysteine <=> 2 L-Methionine (R11063, EC 2.1.1.10). Catalysed by homocysteine S-methyltransferase: mmuM (Pan216_11720).
O-Acetyl-L-homoserine => L-Homocysteine. O-Acetyl-L-homoserine + Thiosulfate + Thioredoxin + H+ <=> L-Homocysteine + Sulfite + Thioredoxin disulfide + Acetate (R02026). Catalysed by cystathionine gamma-synthase: mdeA.
O-Acetyl-L-homoserine => L-Cystathionine. O-Acetyl-L-homoserine + L-Cysteine <=> L-Cystathionine + Acetate (R03217, EC 2.5.1.48). Catalysed by cystathionine gamma-synthase: mdeA.
O-Succinyl-L-homoserine => 2-Oxobutanoate. O-Succinyl-L-homoserine + H2O <=> 2-Oxobutanoate + Succinate + Ammonia (R00999, EC 2.5.1.48). Catalysed by cystathionine gamma-synthase: mdeA.
2-Oxobutanoate <=> (S)-2-Aminobutanoate. (S)-2-Aminobutanoate + 2-Oxoglutarate <=> 2-Oxobutanoate + L-Glutamate (R10991, EC 2.6.1.42). Catalysed by branched-chain amino acid aminotransferase: ilvE_1 (Pan216_56090), ilvE_2 (Pan216_56160).
O-Succinyl-L-homoserine => L-Homocysteine. O-Succinyl-L-homoserine + Hydrogen sulfide <=> L-Homocysteine + Succinate (R01288, EC 2.5.1.48). Catalysed by cystathionine gamma-synthase: mdeA.
3-Sulfino-L-alanine => 3-Sulfinylpyruvate. 3-Sulfino-L-alanine + 2-Oxoglutarate <=> 3-Sulfinylpyruvate + L-Glutamate (R02619, EC 2.6.1.1). Catalysed by aspartate aminotransferase: Pan216_42860.
Mercaptopyruvate => 3-Mercaptolactate. 3-Mercaptolactate + NAD+ <=> Mercaptopyruvate + NADH + H+ (R03104, EC 1.1.1.27). Catalysed by L-lactate dehydrogenase: ldh (Pan216_45620).
L-Cysteine <=> Mercaptopyruvate. L-Cysteine + 2-Oxoglutarate <=> Mercaptopyruvate + Glutamate (R00896, EC 2.6.1.1). Catalysed by aspartate aminotransferase: Pan216_42860.
L-Cysteate <=> 3-Sulfopyruvate. L-Cysteate + 2-Oxoglutarate <=> 3-Sulfopyruvate + L-Glutamate (R02433, EC 2.6.1.1). Catalysed by aspartate aminotransferase: Pan216_42860.
3-Phosphonooxypyruvate <=> 3-Phospho-D-glycerate. 3-Phospho-D-glycerate + NAD+ <=> 3-Phosphonooxypyruvate + NADH + H+ (R01513, EC 1.1.1.95). Catalysed by D-3-phosphoglycerate dehydrogenase / 2-oxoglutarate reductase: ghrB_1 (Pan216_01270), serA_2 (Pan216_47970).
O-Phospho-L-serine => L-Cysteine. O-Phospho-L-serine + Hydrogen sulfide <=> L-Cysteine + Orthophosphate (R07274, EC 2.5.1.47). Catalysed by cysteine synthase: sbnA, cysK1, cysK.
(2R)-3-Sulfolactate <=> 3-Sulfopyruvate. (2R)-3-Sulfolactate + NAD+ <=> 3-Sulfopyruvate + NADH + H+ (R07136, EC 1.1.1.37). Catalysed by malate dehydrogenase: mdh_2 (Pan216_57420).

[Modules complete in this genome]
Cysteine biosynthesis, serine => cysteine (M00021)
